Pseudonocardia sp. DSM 110487

Carbohydrate-active enzymes of this genome, by CAZy family (locus or protein name [GenBank protein]).
Taxonomy ID: 2865833
Lineage: cellular organisms; Bacteria; Bacillati; Actinomycetota; Actinomycetes; Pseudonocardiales; Pseudonocardiaceae; Pseudonocardia; unclassified Pseudonocardia
Glycoside Hydrolases (GH) in 90 proteins; GlycosylTransferases (GT) in 78 proteins; Polysaccharide Lyases (PL) in 13 proteins; Carbohydrate Esterases (CE) in 8 proteins; Carbohydrate-Binding Modules (CBM) in 10 proteins

GH1
  K1T35_19030 [QYN39100.1]
  K1T35_26340 [QYN32128.1]
GH2
  K1T35_46790 [QYN40937.1]
  K1T35_05645 [QYN36772.1]
  K1T35_35730 (UidA) [QYN33776.1]
  K1T35_07460 [QYN37082.1]
GH3
  K1T35_28635 [QYN32538.1]
  K1T35_08355 [QYN37241.1]
  K1T35_46000 [QYN40921.1]
  K1T35_08275 [QYN37229.1]
  K1T35_34090 [QYN33497.1]
GH4
  K1T35_37970 [QYN34166.1]
  K1T35_07905 [QYN37157.1]
GH13
  K1T35_26060 [QYN32079.1]
  K1T35_26160 [QYN32098.1]
  K1T35_26270 [QYN32116.1]
  K1T35_22235 [QYN39675.1]
  K1T35_13925 [QYN38226.1]
  K1T35_40535 (TreS) [QYN34615.1]
  K1T35_33505 (TreY) [QYN40662.1]
  K1T35_40515 [QYN34611.1]
  K1T35_22140 [QYN39660.1]
  K1T35_08650 [QYN37295.1]
GH15
  K1T35_17665 [QYN38868.1]
GH16
  K1T35_37540 [QYN34092.1]
  K1T35_00920 [QYN35959.1]
  K1T35_05930 [QYN36819.1]
  K1T35_22040 [QYN39640.1]
  K1T35_23220 [QYN39843.1]
  K1T35_38835 [QYN34316.1]
GH20
  K1T35_13045 [QYN38075.1]
GH25
  K1T35_26675 (fragment) [QYN32190.1]
  K1T35_26680 (fragment) [QYN32191.1]
GH29
  K1T35_37040 [QYN34004.1]
  K1T35_13355 [QYN38128.1]
GH33
  K1T35_28690 [QYN32548.1]
  K1T35_28165 [QYN32459.1]
GH36
  K1T35_08360 [QYN37242.1]
  K1T35_22470 [QYN39717.1]
GH38
  K1T35_23135 [QYN39826.1]
  K1T35_12700 [QYN38014.1]
GH39
  K1T35_24940 [QYN31885.1]
  K1T35_25415 [QYN31969.1]
  K1T35_32180 [QYN33160.1]
  K1T35_42375 [QYN34929.1]
GH42
  K1T35_37800 [QYN40737.1]
  K1T35_13185 [QYN40211.1]
GH43
  K1T35_27440 [QYN32332.1]
GH43+CBM13
  K1T35_09285 [QYN37408.1]
GH51
  K1T35_12185 (fragment) [QYN40182.1]
  K1T35_37225 [QYN34036.1]
GH57
  K1T35_40335 [QYN34579.1]
GH63
  K1T35_44170 [QYN35250.1]
GH65
  K1T35_09280 [QYN37407.1]
  K1T35_24755 [QYN31853.1]
GH76
  K1T35_46475 [QYN35652.1]
GH77
  K1T35_02890 (MalQ) [QYN36296.1]
GH78
  K1T35_25775 [QYN40500.1]
  K1T35_07170 [QYN37030.1]
  K1T35_11850 [QYN40179.1]
GH89
  K1T35_11995 [QYN37894.1]
GH92
  K1T35_28645 [QYN32540.1]
GH95
  K1T35_37205 [QYN34034.1]
GH106
  K1T35_37300 [QYN34051.1]
GH123
  K1T35_39875 [QYN34500.1]
GH127
  K1T35_27505 [QYN32343.1]
GH130
  K1T35_14220 [QYN38276.1]
GH140
  K1T35_39720 [QYN34471.1]
  K1T35_17205 [QYN38786.1]
GH154
  K1T35_19155 [QYN39124.1]
  K1T35_44745 [QYN40897.1]
GH172
  K1T35_24815 [QYN40475.1]
GH176
  K1T35_44135 [QYN35244.1]
GH183
  K1T35_20215 [QYN39319.1]
GH184
  K1T35_46625 [QYN35681.1]
  K1T35_47910 [QYN41077.1]
GHnc
  K1T35_06180 [QYN40073.1]
  K1T35_44945 [QYN35385.1]
  K1T35_17535 [QYN38844.1]
  K1T35_11330 [QYN40170.1]
  K1T35_02010 [QYN36147.1]
  K1T35_04685 [QYN36611.1]
GHnc+CBM50
  K1T35_44965 [QYN35388.1]
GT1
  K1T35_37650 [QYN34113.1]
  K1T35_20755 (fragment) [QYN39413.1]
  K1T35_41080 [QYN40812.1]
  K1T35_06825 [QYN36968.1]
  K1T35_17180 [QYN38781.1]
  K1T35_15710 [QYN40269.1]
GT2
  K1T35_00585 [QYN35902.1]
  K1T35_00595 [QYN39938.1]
  K1T35_00750 [QYN35933.1]
  K1T35_41985 [QYN34863.1]
  K1T35_00650 [QYN35914.1]
  K1T35_47045 [QYN35750.1]
  K1T35_08175 [QYN37209.1]
  K1T35_35860 [QYN33797.1]
  K1T35_08145 [QYN37203.1]
  K1T35_39735 [QYN34474.1]
  K1T35_05635 [QYN36770.1]
  K1T35_04340 [QYN36550.1]
  K1T35_45205 [QYN35430.1]
  K1T35_38890 [QYN34327.1]
  K1T35_24030 [QYN31732.1]
  K1T35_00665 [QYN35917.1]
  K1T35_44705 (MftF) [QYN40895.1]
  K1T35_47040 [QYN40943.1]
  K1T35_23735 [QYN40440.1]
  K1T35_14965 [QYN38406.1]
  K1T35_19130 [QYN39120.1]
GT2+GT4
  K1T35_23420 [QYN39877.1]
GT4
  K1T35_39900 [QYN34505.1]
  K1T35_30140 [QYN32809.1]
  K1T35_09380 [QYN37427.1]
  K1T35_28640 [QYN32539.1]
  K1T35_39780 [QYN34483.1]
  K1T35_22025 [QYN40394.1]
  K1T35_25060 [QYN31906.1]
  K1T35_26040 [QYN32075.1]
  K1T35_25765 (GlgA) [QYN40499.1]
  K1T35_39650 [QYN34459.1]
  K1T35_44065 [QYN35231.1]
  K1T35_44070 [QYN35232.1]
  K1T35_40340 [QYN34580.1]
  K1T35_14230 [QYN38278.1]
  K1T35_05525 (GlgA) [QYN36753.1]
  K1T35_46945 [QYN35734.1]
  K1T35_36940 [QYN33988.1]
  K1T35_30535 [QYN32876.1]
  K1T35_35885 [QYN33801.1]
  K1T35_44565 (MshA) [QYN35318.1]
  K1T35_30145 [QYN32810.1]
  K1T35_39790 [QYN34485.1]
  K1T35_23425 [QYN39878.1]
  K1T35_41220 [QYN40814.1]
  K1T35_06155 [QYN36855.1]
GT4+GT4
  K1T35_39785 [QYN34484.1]
GT9
  K1T35_25025 [QYN31900.1]
  K1T35_24990 [QYN31894.1]
  K1T35_25015 [QYN31898.1]
  K1T35_24995 (fragment) [QYN40481.1]
GT20
  K1T35_45385 [QYN35463.1]
GT28
  K1T35_30280 (MurG) [QYN32833.1]
GT35
  K1T35_40480 (GlgP) [QYN34604.1]
GT39
  K1T35_04385 [QYN36559.1]
GT51
  K1T35_21995 [QYN40393.1]
  K1T35_47190 [QYN35777.1]
  K1T35_25495 [QYN31983.1]
  K1T35_46235 [QYN40926.1]
GT53
  K1T35_19140 [QYN39122.1]
  K1T35_00670 [QYN35918.1]
GT81
  K1T35_05490 [QYN36746.1]
GT87
  K1T35_15970 [QYN38579.1]
  K1T35_30600 [QYN32889.1]
GT119
  K1T35_30285 (FtsW) [QYN40586.1]
  K1T35_00165 [QYN35832.1]
GT128
  K1T35_39630 [QYN34455.1]
GTnc
  K1T35_25065 [QYN31907.1]
  K1T35_25005 [QYN31896.1]
  K1T35_39615 [QYN34452.1]
PL7
  K1T35_04420 [QYN36566.1]
  K1T35_37890 [QYN34153.1]
  K1T35_19055 [QYN39105.1]
  K1T35_08155 [QYN37205.1]
PL12
  K1T35_39775 [QYN34482.1]
PL17
  K1T35_25460 [QYN31976.1]
PL33
  K1T35_38350 [QYN40757.1]
PL41
  K1T35_35735 [QYN33777.1]
  K1T35_12560 [QYN37992.1]
  K1T35_38830 [QYN34315.1]
  K1T35_21715 [QYN39582.1]
PL41+PL41
  K1T35_11620 [QYN37827.1]
PLnc
  K1T35_25455 [QYN31975.1]
CE3
  K1T35_42250 [QYN34910.1]
CE7
  K1T35_09785 (fragment) [QYN37500.1]
  K1T35_27050 [QYN32261.1]
CE9
  K1T35_24400 [QYN31793.1]
CE14
  K1T35_04925 (McA) [QYN36651.1]
  K1T35_07715 [QYN37127.1]
  K1T35_05435 (MshB) [QYN40047.1]
CEnc
  K1T35_09790 (fragment) [QYN37501.1]
CBM48+GH13
  K1T35_00100 (GlgX) [QYN35822.1]
  K1T35_17540 (GlgX) [QYN40314.1]
  K1T35_33520 (TreZ) [QYN33393.1]
  K1T35_33500 (GlgX) [QYN33391.1]
  K1T35_40555 (GlgB) [QYN40801.1]
  K1T35_07315 [QYN37055.1]
  K1T35_40420 (GlgX) [QYN34593.1]
CBM50+CBM50
  K1T35_25630 [QYN32004.1]